Lipoprotein biosynthesis (diacylglyceryl transfer) in Microbulbifer agarilyticus

Class: Protein modification. Proteins placed by automatic annotation (unreviewed entries).

Member: phosphatidylglycerol--prolipoprotein diacylglyceryl transferase (EC 2.5.1.145). Genes: lgt (Mag101_02460, A0A1Q2M1Q6)
  L-cysteinyl-[prolipoprotein] + a 1,2-diacyl-sn-glycero-3-phospho-(1'-sn-glycerol) = an S-1,2-diacyl-sn-glyceryl-L-cysteinyl-[prolipoprotein] + sn-glycerol 1-phosphate + H(+) [RHEA:56712]
